L-lysine degradation via saccharopine pathway in Buchnera aphidicola (Nipponaphis monzeni)

Class: Amino-acid degradation. Proteins placed by automatic annotation (unreviewed entries).

Sub-pathway: glutaryl-CoA from L-lysine
Step 6 of 6: dihydrolipoyllysine-residue succinyltransferase (EC 2.3.1.61). Genes: sucB (BUCNMO_239, A0A455TA73)
  N(6)-[(R)-dihydrolipoyl]-L-lysyl-[protein] + succinyl-CoA = N(6)-[(R)-S(8)-succinyldihydrolipoyl]-L-lysyl-[protein] + CoA [RHEA:15213]
